# Glyoxylate and dicarboxylate metabolism - Thermovibrio ammonificans
KEGG pathway tam00630
Organism: Thermovibrio ammonificans (Prokaryotes > Bacteria > Aquificota > Thermovibrio)
Projected from a reference pathway through KEGG orthologs, so not all of it need apply to this organism.
Class: Metabolism > Carbohydrate metabolism

## Reactions
  Glycolate + Oxygen <=> Glyoxylate + Hydrogen peroxide (R00475, EC 1.1.3.15). Catalysed by glycolate dehydrogenase FAD-linked subunit: Theam_1088; glycolate dehydrogenase iron-sulfur subunit: Theam_1405.
  Glycine => L-Serine. 5,10-Methylenetetrahydrofolate + Glycine + H2O <=> Tetrahydrofolate + L-Serine (R00945, EC 2.1.2.1). Catalysed by glycine hydroxymethyltransferase: Theam_1219.
  (S)-Malate <=> Oxaloacetate. (S)-Malate + NAD+ <=> Oxaloacetate + NADH + H+ (R00342, EC 1.1.1.37). Catalysed by malate dehydrogenase: Theam_0602.
  Formate <=> CO2. Formate + NAD+ <=> H+ + CO2 + NADH (R00519, EC 1.17.1.9). Catalysed by formate dehydrogenase major subunit: Theam_1020; formate dehydrogenase subunit gamma: Theam_0780.
  Glycolate => Glyoxylate. Glycolate + Acceptor <=> Glyoxylate + Reduced acceptor (R00476, EC 1.1.99.14). Catalysed by glycolate dehydrogenase FAD-linked subunit: Theam_1088; glycolate dehydrogenase iron-sulfur subunit: Theam_1405.
  L-Glutamate => L-Glutamine. ATP + L-Glutamate + Ammonia <=> ADP + Orthophosphate + L-Glutamine (R00253, EC 6.3.1.2). Catalysed by glutamine synthetase: Theam_0629.
  Acetate => Acetyl-CoA. ATP + Acetate + CoA <=> AMP + Diphosphate + Acetyl-CoA (R00235, EC 6.2.1.1). Catalysed by acetyl-CoA synthetase: Theam_0548.
  N-Formylderivatives => Formate. 10-Formyltetrahydrofolate + H2O <=> Formate + Tetrahydrofolate (R00944, EC 3.5.1.10). Catalysed by formyltetrahydrofolate deformylase: Theam_0826.
